Organism: Mergibacter septicus 27517-4-I1, genome GCF_003265225.1 (Gammaproteobacteria); 10 of 12 orthologous groups of one pathway present.

- ArgA, N-acetylglutamate synthase (COG1246; EC 2.3.1.1): CEP47_RS08345 (WP_261920079.1, 443 aa)
  L-glutamate + acetyl-CoA = N-acetyl-L-glutamate + CoA + H(+)
- ArgB, N-acetylglutamate kinase (COG0548; EC 2.7.2.8): CEP47_RS02505 (WP_261919569.1, 257 aa), CEP47_RS08345 (WP_261920079.1, 443 aa)
  N-acetyl-L-glutamate + ATP = N-acetyl-L-glutamyl 5-phosphate + ADP
- ArgC, N-acetyl-gamma-glutamylphosphate reductase (COG0002; EC 1.2.1.38): CEP47_RS02500 (WP_261919570.1, 345 aa)
  N-acetyl-L-glutamate 5-semialdehyde + phosphate + NADP(+) = N-acetyl-L-glutamyl 5-phosphate + NADPH + H(+)
- ArgD, Acetylornithine aminotransferase (COG4992; EC 2.6.1.11;EC 2.6.1.17): CEP47_RS05480 (WP_261920576.1, 405 aa)
  N(2)-acetyl-L-ornithine + 2-oxoglutarate = N-acetyl-L-glutamate 5-semialdehyde + L-glutamate; N-succinyl-(2S,6S)-2,6-diaminopimelate + 2-oxoglutarate = (S)-2-succinylamino-6-oxoheptanedioate + L-glutamate
- ArgE, Acetylornithine deacetylase (COG0624; EC 3.5.1.16): CEP47_RS02495 (WP_261919571.1, 387 aa), CEP47_RS04975 (WP_261920669.1, 380 aa)
  N(2)-acetyl-L-ornithine + H2O = L-ornithine + acetate
- CarA, Carbamoylphosphate synthase small subunit (COG0505; EC 6.3.5.5): CEP47_RS07620 (WP_261920202.1, 379 aa)
  hydrogencarbonate + L-glutamine + 2 ATP + H2O = carbamoyl phosphate + L-glutamate + 2 ADP + phosphate + 2 H(+)
- CarB, Carbamoylphosphate synthase large subunit (COG0458; EC 6.3.5.5): CEP47_RS07625 (WP_261920201.1, 1063 aa)
  hydrogencarbonate + L-glutamine + 2 ATP + H2O = carbamoyl phosphate + L-glutamate + 2 ADP + phosphate + 2 H(+)
- ArgF, Ornithine carbamoyltransferase (COG0078; EC 2.1.3.3): CEP47_RS08575 (WP_261920039.1, 334 aa)
  carbamoyl phosphate + L-ornithine = L-citrulline + phosphate + H(+)
- ArgG, Argininosuccinate synthase (COG0137; EC 6.3.4.5): CEP47_RS00600 (WP_261919891.1, 447 aa)
  L-citrulline + L-aspartate + ATP = 2-(N(omega)-L-arginino)succinate + AMP + diphosphate + H(+)
- ArgH, Argininosuccinate lyase (COG0165; EC 4.3.2.1): CEP47_RS02510 (WP_261919568.1, 457 aa)
  2-(N(omega)-L-arginino)succinate = fumarate + L-arginine
Not found in this genome: ArgJ (COG1364), ArgD (COG0160)

Pathway or system: Arginine biosynthesis.
